One subsystem of phaeogem Ectocarpus subulatus, a genome-scale metabolic model of Ectocarpus subulatus: 5 reactions and 19 genes.

1. (Z)-hexadec-11-enoyl-[acyl-carrier protein]:malonyl-[acyl-carrier protein] C-acyltransferase (decarboxylating)
   a palmitoleoyl-[acp] + a malonyl-[acp] + H+ -> an (11Z)-3-oxooctadec-11-enoyl-[acp] + CO2 + a soluble [acyl-carrier protein]  (cytosol)
   Genes: (EsuBft304_11) or (EsuBft286_14) or (EsuBft213_6) or (EsuBft304_11 and EsuBft286_14)

2. 3-oxo-cis-vaccenoyl-[acyl-carrier protein] reductase
   an (11Z)-3-oxooctadec-11-enoyl-[acp] + NADPH + H+ -> a (3R,11Z)-3-hydroxyoctadec-11-enoyl-[acp] + NADP+  (cytosol)
   Genes: (EsuBft295_12) or (EsuBft448_12) or (EsuBft1193_8) or (EsuBft37_39) or (EsuBft363_13) or (EsuBft295_11 and EsuBft295_12) or (EsuBft2361_3) or (EsuBft359_6) or (EsuBft1572_7 and EsuBft295_11 and EsuBft295_12 and EsuBft1572_9) or (EsuBft363_13 and EsuBft2361_3)

3. 3-hydroxy-cis-vaccenoyl-[acyl-carrier protein] dehydratase
   a (3R,11Z)-3-hydroxyoctadec-11-enoyl-[acp] -> a (2E,11Z)-octadeca-2,11-dienoyl-[acp] + H2O  (cytosol)
   Genes: EsuBft501_10

4. RXN-9558
   a (2E,11Z)-octadeca-2,11-dienoyl-[acp] + NADH + H+ -> a cis-vaccenoyl-[acp] + NAD+  (cytosol)
   Genes: (EsuBft343_18) or (EsuBft414_17)

5. RXN-9555
   a cis-vaccenoyl-[acp] + H2O -> cis-vaccenate + a soluble [acyl-carrier protein] + H+  (cytosol)
   Genes: (EsuBft204_22) or (EsuBft2711_2) or (EsuBft53_37) or (EsuBft53_37 and EsuBft204_22)

Subsystem: cis-vaccenate biosynthesis